A KEGG organism pathway
Organism: Pseudodesulfovibrio thermohalotolerans (Prokaryotes > Bacteria > Thermodesulfobacteriota > Pseudodesulfovibrio)
Projected from a reference pathway through KEGG orthologs, so not all of it need apply to this organism.
Only part of this genome's gene assignments is listed here.

[Reaction sequence 1 (genes listed for only part of it)]
(1) 3-Phospho-D-glycerate => 3-Phosphonooxypyruvate. 3-Phospho-D-glycerate + NAD+ <=> 3-Phosphonooxypyruvate + NADH + H+ (R01513, EC 1.1.1.95). Catalysed by D-3-phosphoglycerate dehydrogenase / 2-oxoglutarate reductase: LF599_12690.
(2) 3-Phosphonooxypyruvate => O-Phospho-L-serine. Reaction R04173.
(3) O-Phospho-L-serine => L-Serine. O-Phospho-L-serine + H2O <=> L-Serine + Orthophosphate (R00582, EC 3.1.3.3). Catalysed by phosphoserine phosphatase: serB (LF599_16525).

[Reaction sequence 2 (genes listed for only part of it)]
(1) Formaldehyde => Glycerone. Reaction R01440.
(2) Glycerone => Glycerone phosphate. Reaction R01011.
(3) Glycerone phosphate <=> D-Fructose 1,6-bisphosphate. D-Fructose 1,6-bisphosphate <=> Glycerone phosphate + D-Glyceraldehyde 3-phosphate (R01068, EC 4.1.2.13). Catalysed by fructose-bisphosphate aldolase, class II: LF599_14875; fructose-bisphosphate aldolase, class I: LF599_17455; fructose-bisphosphate aldolase / 2-amino-3,7-dideoxy-D-threo-hept-6-ulosonate synthase: LF599_04815, LF599_11165.
(4) D-Fructose 1,6-bisphosphate => D-Fructose 6-phosphate. D-Fructose 1,6-bisphosphate + H2O <=> D-Fructose 6-phosphate + Orthophosphate (R00762, EC 3.1.3.11). Catalysed by fructose-1,6-bisphosphatase II: glpX (LF599_01090); fructose-1,6-bisphosphatase I: fbp (LF599_07935).

[Further reactions]
  Glycine => L-Serine. 5,10-Methylenetetrahydrofolate + Glycine + H2O <=> Tetrahydrofolate + L-Serine (R00945, EC 2.1.2.1). Catalysed by glycine hydroxymethyltransferase: LF599_15205.
  2-Phospho-D-glycerate <=> Phosphoenolpyruvate. 2-Phospho-D-glycerate <=> Phosphoenolpyruvate + H2O (R00658, EC 4.2.1.11). Catalysed by enolase 1/2/3: eno (LF599_00905).
  CO2 => Formylmethanofuran. Formylmethanofuran + 2 Oxidized ferredoxin + H2O <=> Methanofuran + 2 Reduced ferredoxin + CO2 + 2 H+ (R03015, EC 1.2.7.12). Catalysed by formylmethanofuran dehydrogenase subunit E: LF599_02140, LF599_03485.
  Coenzyme M 7-mercaptoheptanoylthreonine-phosphate heterodisulfide => Coenzyme B + Coenzyme M. Coenzyme B + Coenzyme M + 2 Oxidized ferredoxin <=> Coenzyme M 7-mercaptoheptanoylthreonine-phosphate heterodisulfide + 2 Reduced ferredoxin + 2 H+ (R11931, EC 1.8.7.3). Catalysed by heterodisulfide reductase subunit A2: LF599_14185, LF599_14200; heterodisulfide reductase subunit B2: LF599_14175; heterodisulfide reductase subunit C2: LF599_14180.
  Coenzyme M 7-mercaptoheptanoylthreonine-phosphate heterodisulfide => Coenzyme B + Coenzyme M. Coenzyme B + Coenzyme M + 2 Coenzyme F420 + 2 Reduced ferredoxin + 2 H+ <=> Coenzyme M 7-mercaptoheptanoylthreonine-phosphate heterodisulfide + 2 Reduced coenzyme F420 + 2 Oxidized ferredoxin (R11928, EC 1.8.98.4). Catalysed by heterodisulfide reductase subunit A2: LF599_14185, LF599_14200; heterodisulfide reductase subunit B2: LF599_14175; heterodisulfide reductase subunit C2: LF599_14180.
  Coenzyme M 7-mercaptoheptanoylthreonine-phosphate heterodisulfide => Coenzyme B + Coenzyme M. Coenzyme B + Coenzyme M + 2 Reduced ferredoxin + 2 H+ <=> Coenzyme M 7-mercaptoheptanoylthreonine-phosphate heterodisulfide + 2 Oxidized ferredoxin + 2 Hydrogen (R11943, EC 1.8.98.5). Catalysed by heterodisulfide reductase subunit A2: LF599_14185, LF599_14200; heterodisulfide reductase subunit B2: LF599_14175; heterodisulfide reductase subunit C2: LF599_14180; F420-non-reducing hydrogenase iron-sulfur subunit: LF599_14195.
  Coenzyme M 7-mercaptoheptanoylthreonine-phosphate heterodisulfide => Coenzyme B + Coenzyme M. Coenzyme B + Coenzyme M + 2 Reduced ferredoxin + 2 CO2 + 2 H+ <=> Coenzyme M 7-mercaptoheptanoylthreonine-phosphate heterodisulfide + 2 Oxidized ferredoxin + 2 Formate (R11944, EC 1.8.98.6). Catalysed by formate dehydrogenase (coenzyme F420) beta subunit: LF599_14190; heterodisulfide reductase subunit A2: LF599_14185, LF599_14200; heterodisulfide reductase subunit B2: LF599_14175; heterodisulfide reductase subunit C2: LF599_14180; F420-non-reducing hydrogenase iron-sulfur subunit: LF599_14195.
  Acetate <=> Acetyl phosphate. ATP + Acetate <=> ADP + Acetyl phosphate (R00315, EC 2.7.2.1). Catalysed by acetate kinase: LF599_02915, LF599_12210.
  Acetyl phosphate <=> Acetyl-CoA. Acetyl-CoA + Orthophosphate <=> CoA + Acetyl phosphate (R00230, EC 2.3.1.8). Catalysed by phosphate acetyltransferase: pta (LF599_02920), pta (LF599_12205).
  Acetate <=> Acetyl-CoA. ATP + Acetate + CoA <=> AMP + Diphosphate + Acetyl-CoA (R00235, EC 6.2.1.1). Catalysed by acetyl-CoA synthetase: acs (LF599_01595), acs (LF599_01765), LF599_01980.
  (5-Formylfuran-3-yl)methyl phosphate => [5-(Aminomethyl)furan-3-yl]methyl phosphate. (5-Formylfuran-3-yl)methyl phosphate + L-Alanine <=> [5-(Aminomethyl)furan-3-yl]methyl phosphate + Pyruvate (R11038, EC 2.6.1.108). Catalysed by (5-formylfuran-3-yl)methyl phosphate transaminase: LF599_12765.
  (2R)-O-Phospho-3-sulfolactate => (2R)-3-Sulfolactate. (2R)-O-Phospho-3-sulfolactate + H2O <=> (2R)-3-Sulfolactate + Orthophosphate (R05789, EC 3.1.3.71). Catalysed by 2-phosphosulfolactate phosphatase: LF599_11435.
  D-Fructose 6-phosphate => D-Fructose 1,6-bisphosphate. ATP + D-Fructose 6-phosphate <=> ADP + D-Fructose 1,6-bisphosphate (R00756, EC 2.7.1.11). Catalysed by 6-phosphofructokinase 1: LF599_00005, LF599_17830.
  CO2 <=> CO. CO + H2O + 2 Oxidized ferredoxin <=> CO2 + 2 Reduced ferredoxin + 2 H+ (R07157, EC 1.2.7.4). Catalysed by anaerobic carbon-monoxide dehydrogenase iron sulfur subunit: LF599_00140; anaerobic carbon-monoxide dehydrogenase catalytic subunit: cooS (LF599_01455).
  L-Serine => 5,10-Methylenetetrahydromethanopterin. L-Serine + 5,6,7,8-Tetrahydromethanopterin <=> 5,10-Methylenetetrahydromethanopterin + Glycine + H2O (R09099, EC 2.1.2.1). Catalysed by glycine hydroxymethyltransferase: LF599_15205.
  2-Phospho-D-glycerate <=> 3-Phospho-D-glycerate (R01518, EC 5.4.2.11, 5.4.2.12). Catalysed by 2,3-bisphosphoglycerate-dependent phosphoglycerate mutase: gpmA (LF599_10860); 2,3-bisphosphoglycerate-independent phosphoglycerate mutase: gpmI (LF599_08085); 2,3-bisphosphoglycerate-dependent phosphoglycerate mutase: LF599_00120; 2,3-bisphosphoglycerate-independent phosphoglycerate mutase: LF599_05410, LF599_10025.
  CO2 => Formate. Formate + NADP+ <=> CO2 + NADPH + H+ (R00134, EC 1.17.1.10). Catalysed by formate dehydrogenase (NADP+) beta subunit: LF599_02925, LF599_10600.
  Formate => CO2. Formate + NAD+ <=> H+ + CO2 + NADH (R00519, EC 1.17.1.9). Catalysed by formate dehydrogenase major subunit: fdnG (LF599_03725), fdnG (LF599_08235), fdnG (LF599_12025); formate dehydrogenase iron-sulfur subunit: LF599_08240, LF599_12030; formate dehydrogenase subunit gamma: LF599_01625.
  CO2 => Formate. CO2 + Hydrogen <=> Formate (R12754, EC 1.17.98.5, 1.17.98.-). Catalysed by iron hydrogenase HydA2: LF599_02780; FeS-containing electron transfer protein: LF599_02775.
  Formate => CO2. Formate + Coenzyme F420 <=> CO2 + Reduced coenzyme F420 (R10797, EC 1.17.98.3). Catalysed by formate dehydrogenase (coenzyme F420) beta subunit: LF599_14190.
  Formylmethanofuran => Formate. Formylmethanofuran + H2O <=> Formate + Methanofuran (R08060, EC 1.2.7.12). Catalysed by formylmethanofuran dehydrogenase subunit E: LF599_02140, LF599_03485.
  Pyruvate => Phosphoenolpyruvate. ATP + Pyruvate + H2O <=> AMP + Phosphoenolpyruvate + Orthophosphate (R00199, EC 2.7.9.2). Catalysed by pyruvate, water dikinase: LF599_03645, LF599_08785, LF599_13870, LF599_14000.

This pathway is Methane metabolism - Pseudodesulfovibrio thermohalotolerans.
KEGG pathway pthe00680
Class: Metabolism > Energy metabolism
